Organism: Marinobacter algicola DG893. Proteins placed by automatic annotation (unreviewed entries).

Sub-pathway: CMP-3-deoxy-D-manno-octulosonate from 3-deoxy-D-manno-octulosonate and CTP
Step 1 of 1: 3-deoxy-manno-octulosonate cytidylyltransferase (EC 2.7.7.38). Genes: kdsB (MDG893_05714, A6F529)
  3-deoxy-alpha-D-manno-oct-2-ulosonate + CTP = CMP-3-deoxy-beta-D-manno-octulosonate + diphosphate [RHEA:23448]

Pathway: CMP-3-deoxy-D-manno-octulosonate biosynthesis (nucleotide-sugar biosynthesis) in Marinobacter algicola DG893.
